# Riboflavin metabolism - Hyphococcus formosus
KEGG pathway hfo00740
Organism: Hyphococcus formosus (Prokaryotes > Bacteria > Alphaproteobacteria > Hyphococcus)
Genes are placed on KEGG's reference pathway by orthology. The organism may not use every step.
Only part of this genome's gene assignments is listed here.
Class: Metabolism > Metabolism of cofactors and vitamins

## Reactions
2,5-Diamino-6-(5-phospho-D-ribosylamino)pyrimidin-4(3H)-one => 5-Amino-6-(5'-phosphoribosylamino)uracil. 2,5-Diamino-6-(5-phospho-D-ribosylamino)pyrimidin-4(3H)-one + H2O <=> 5-Amino-6-(5'-phosphoribosylamino)uracil + Ammonia (R03459, EC 3.5.4.26). Catalysed by diaminohydroxyphosphoribosylaminopyrimidine deaminase / 5-amino-6-(5-phosphoribosylamino)uracil reductase: ribD (ABFZ83_10165).
5-Amino-6-(5'-phosphoribosylamino)uracil => 5-Amino-6-(5'-phospho-D-ribitylamino)uracil. 5-Amino-6-(5'-phospho-D-ribitylamino)uracil + NADP+ <=> 5-Amino-6-(5'-phosphoribosylamino)uracil + NADPH + H+ (R03458, EC 1.1.1.193). Catalysed by diaminohydroxyphosphoribosylaminopyrimidine deaminase / 5-amino-6-(5-phosphoribosylamino)uracil reductase: ribD.
